GPER1 signaling

Organism: Caenorhabditis elegans
Source: Reactome R-CEL-9634597

Inferred computationally, by protein orthology, from the curated human pathway; names of forms and residue numbers follow that pathway's proteins.

Parent pathway: G alpha (s) signalling events

PMID: 22495674, 21844907, 28595943, 26190834, 11773440

Steps in order:

Step 1: cAMP binds PKA tetramer
Reaction: 4 cAMP + PKA tetramer -> PKA tetramer:4xcAMP
Location: cytosol
Where:
  cAMP = 3',5'-cyclic AMP(1-)
  PKA tetramer = complex of 2 PRKACA (kin-1), 2 PKA regulatory subunit
  PKA regulatory subunit = any of PRKAR1A (kin-2), PRKAR1B (kin-2)
  PKA tetramer:4xcAMP = complex of 4 cAMP, PKA tetramer
PMID: 16407073
Follows, from another pathway: Adenylate cyclase produces cAMP (in PKA activation)
Next: step 2

Step 2: cAMP induces dissociation of inactive PKA tetramers
Reaction: PKA tetramer:4xcAMP -> cAMP:PKA regulatory subunit + 2 PRKACA (kin-1)
Location: cytosol
Catalysed by: PKA tetramer:4xcAMP, cAMP binding (active unit: PKA regulatory subunit)
Where:
  cAMP:PKA regulatory subunit = complex of 4 cAMP, 2 PKA regulatory subunit
PMID: 16407073

Genes (2): kin-1, kin-2